Myo-inositol degradation into D-glucuronate in Ifrita kowaldi

Class: Polyol metabolism. Proteins placed by automatic annotation (unreviewed entries).

Sub-pathway: D-glucuronate from myo-inositol
Step 1 of 1: inositol oxygenase (EC 1.13.99.1). Genes: Miox (IFRKOW_R05640, A0A7K6P5Q4)
  myo-inositol + O2 = D-glucuronate + H2O + H(+) [RHEA:23696]
